Organism: Halopseudomonas oceani. Proteins placed by automatic annotation (unreviewed entries).

Sub-pathway: heme O from protoheme
Step 1 of 1: heme o synthase (EC 2.5.1.141). Genes: cyoE (C1949_16930, A0A2P4ER87), cyoE (C1949_14085, A0A2P4ESV0)
  heme b + (2E,6E)-farnesyl diphosphate + H2O = Fe(II)-heme o + diphosphate [RHEA:28070]

Pathway: heme O biosynthesis (porphyrin-containing compound metabolism) in Halopseudomonas oceani.
